Organism: Nicotiana sylvestris
Source: PlantRegMap

Genes with the motif in their promoter (328):
LOC104239684, LOC104216770, LOC104245448, LOC104243803, LOC104248456, LOC104240542, LOC104213382, LOC104229247, rpl16, LOC104246849, LOC104219777, LOC104245075, LOC104243308, LOC104236349, LOC104215822, LOC104225989, LOC104216957, petA, LOC104223492, LOC104241465, LOC104233196, LOC104229811, LOC104231052, LOC104215040, LOC104219593,
LOC104233217, LOC104211325, LOC104217620, LOC104220245, LOC104222393, LOC104243399, LOC104229087, LOC104236895, LOC104224998, LOC104243812, LOC104217030, LOC104217271, LOC104235900, LOC104249946, LOC104225473, LOC104213274, LOC104228033, LOC104232970, LOC104227345, LOC104240342, LOC104214448, LOC104214466, LOC104218205, LOC104211625, LOC104225093,
LOC104221637, LOC104228448, LOC104229750, LOC104214551, LOC104244332, LOC104225656, LOC104218663, LOC104224875, LOC104222685, LOC104241696, LOC104235712, LOC104211869, LOC104240412, LOC104230307, LOC104225364, LOC104232648, LOC104246047, LOC104225337, LOC104226119, LOC104215701, LOC104216900, LOC104245681, LOC104241218, LOC104248501, LOC104221710,
LOC104226302, LOC104240229, LOC104224432, LOC104223394, LOC104222028, LOC104232363, LOC104222682, LOC104246498, LOC104212348, LOC104224551, LOC104219136, LOC104221829, LOC104227661, LOC104249754, LOC104210833, LOC104226204, LOC104224828, LOC104234191, LOC104224413, LOC104215281, LOC104215785, LOC104221492, LOC104221544, LOC104211774, LOC104246029,
LOC104209942, LOC104219158, LOC104249484, LOC104220706, LOC104214373, LOC104221406, LOC104213531, LOC104234956, LOC104226254, LOC104233442, LOC104248496, LOC104230870, LOC104219710, LOC104238920, LOC104240187, LOC104235114, LOC104235157, LOC104248538, LOC104213801, LOC104241678, LOC104241336, LOC104249681, LOC104229555, LOC104225479, LOC104228701,
LOC104219791, LOC104237506, petD, LOC104226772, LOC104218732, LOC104210295, LOC104246159, LOC104246833, LOC104247953, LOC104226473, LOC104242543, LOC104215321, LOC104221507, LOC104247388, LOC104235688, LOC104242346, LOC104225654, LOC104230226, LOC104233139, LOC104215649, LOC104227365, LOC104220124, LOC104246597, LOC104212814, LOC104234434,
LOC104232384, LOC104237105, LOC104247209, LOC104237523, LOC104212910, LOC104240550, LOC104248572, LOC104236049, LOC104210128, LOC104240223, LOC104235893, LOC104228973, LOC104238690, LOC104237569, LOC104222182, LOC104215376, LOC104235881, LOC104210532, LOC104212277, LOC104212245, LOC104236363, LOC104247330, LOC104220461, LOC104246878, LOC104224866,
LOC104233450, LOC104221235, LOC104243379, LOC104246005, LOC104248915, LOC104240195, LOC104218794, LOC104249873, LOC104234411, LOC104247840, LOC104224409, LOC104242400, LOC104213885, LOC104212027, LOC104246042, LOC104211915, LOC104243859, LOC104244984, LOC104214003, trnY, LOC104242950, LOC104210608, LOC104237022, LOC104231918, LOC104222029,
LOC104225754, LOC104231308, LOC104211483, LOC104210736, LOC104220325, LOC104241715, LOC104237901, LOC104243176, LOC104222634, LOC104250050, LOC104232305, LOC104218118, LOC104249471, LOC104214370, LOC104222601, TRNAS-UGA, LOC104217088, LOC104247821, LOC104228496, LOC104225025, LOC104234404, LOC104238229, LOC104242730, LOC104226210, LOC104231509,
LOC104211597, LOC104227682, LOC104224389, LOC104235663, LOC104225801, LOC104214088, LOC104220895, LOC104247836, LOC104241458, LOC104227268, LOC104245690, LOC104245797, LOC104218554, trnE, LOC104246487, LOC104210464, LOC104239357, LOC104248303, LOC104236418, LOC104219263, LOC104221655, LOC104218753, LOC104227838, LOC104224148, TRNAN-GUU,
LOC104233826, LOC104239908, LOC104211225, LOC104225968, LOC104227279, LOC104227242, LOC104242542, LOC104219490, LOC104217396, LOC104241294, LOC104249010, LOC104233403, LOC104238752, LOC104246362, LOC104230243, LOC104217848, LOC104249618, LOC104233029, LOC104244073, TRNAH-AUG, LOC104242171, LOC104224611, LOC104246462, LOC104223040, LOC104237938,
LOC104226012, LOC104224815, LOC104239647, LOC104249670, LOC104247798, LOC104249307, LOC104213349, LOC104237262, LOC104227409, LOC104225001, LOC104210596, LOC104250135, LOC104211362, LOC104227789, LOC104231149, LOC104220417, LOC104238181, LOC104213285, LOC104231304, LOC104228101, LOC104219575, LOC104238624, LOC104220565, LOC104240775, LOC104228519,
LOC104235758, LOC104223436, LOC104236391, LOC104249229, LOC104211292, LOC104229170, LOC104225565, LOC104225925, LOC104218424, LOC104218664, LOC104236890, LOC104249081, LOC104212900, LOC104242051, LOC104242196, LOC104234857, LOC104232051, LOC104243587, LOC104216956, LOC104220314, LOC104242401, LOC104224317, TRNAE-UUC, LOC104229541, LOC104224760,
LOC104233624, LOC104215293, LOC104238011

Regulon: LOC104239485 targets
